7,8-dihydroneopterin triphosphate biosynthesis in Companilactobacillus heilongjiangensis

Class: Cofactor biosynthesis. Proteins placed by automatic annotation (unreviewed entries).

Sub-pathway: 7,8-dihydroneopterin triphosphate from GTP
Step 1 of 1: GTP cyclohydrolase I (EC 3.5.4.16). Genes: folE (JP39_08405, A0A0K2LDJ4)
  GTP + H2O = 7,8-dihydroneopterin 3'-triphosphate + formate + H(+) [RHEA:17473]
